DUMP biosynthesis in Pseudacidovorax intermedius

Class: Pyrimidine metabolism. Proteins placed by automatic annotation (unreviewed entries).

Sub-pathway: dUMP from dCTP (dUTP route)
Step 1 of 2: dCTP deaminase (EC 3.5.4.13). Genes: dcd (NS331_10840, A0A147GW92), dcd (DFR41_102353, A0A370FKN6)
  dCTP + H2O + H(+) = dUTP + NH4(+) [RHEA:22680]
Step 2 of 2: dUTP diphosphatase (EC 3.6.1.23). Genes: dut (NS331_22240, A0A147GMC5), dut (DFR41_10440, A0A370FFK3)
  dUTP + H2O = dUMP + diphosphate + H(+) [RHEA:10248]
